Complex: Predicted complex CACYBP-MECR-SNX30-SNX4 and others
Organism: Homo sapiens
Complex Portal accession: CPX-18157

Components:
- SNX4 (Sorting nexin-4, UniProt O95219)
- SNX30 (Sorting nexin-30, UniProt Q5VWJ9)
- MECR (Enoyl-[acyl-carrier-protein] reductase, mitochondrial, UniProt Q9BV79)
- CACYBP (Calcyclin-binding protein, UniProt Q9HB71)
- SNX7 (Sorting nexin-7, UniProt Q9UNH6)

hu.MAP: huMAP3_14508.1
Evidence: machine learning method evidence used in automatic assertion (ECO:0008004)